Pantothenate and CoA biosynthesis - Streptomyces clavuligerus
KEGG pathway sclf00770
Organism: Streptomyces clavuligerus (Prokaryotes > Bacteria > Actinomycetota > Streptomyces)
Derived from the reference map by orthology, which does not show that the pathway is active here.
Class: Metabolism > Metabolism of cofactors and vitamins

Coenzyme A biosynthesis, pantothenate => CoA (module M00120, complete in this genome)
(1) Pantothenate => D-4'-Phosphopantothenate. ATP + Pantothenate <=> ADP + D-4'-Phosphopantothenate (R03018, EC 2.7.1.33). Catalysed by type I pantothenate kinase: BB341_10325; type III pantothenate kinase: BB341_16455.
(2) D-4'-Phosphopantothenate => (R)-4'-Phosphopantothenoyl-L-cysteine. CTP + D-4'-Phosphopantothenate + L-Cysteine <=> CMP + Diphosphate + (R)-4'-Phosphopantothenoyl-L-cysteine (R04231, EC 6.3.2.5). Catalysed by phosphopantothenoylcysteine decarboxylase / phosphopantothenate---cysteine ligase: BB341_24420.
(3) (R)-4'-Phosphopantothenoyl-L-cysteine => Pantetheine 4'-phosphate. (R)-4'-Phosphopantothenoyl-L-cysteine <=> Pantetheine 4'-phosphate + CO2 (R03269, EC 4.1.1.36). Catalysed by phosphopantothenoylcysteine decarboxylase / phosphopantothenate---cysteine ligase: BB341_24420.
(4) Pantetheine 4'-phosphate <=> Dephospho-CoA. ATP + Pantetheine 4'-phosphate <=> Diphosphate + Dephospho-CoA (R03035, EC 2.7.7.3). Catalysed by pantetheine-phosphate adenylyltransferase: BB341_06320.
(5) Dephospho-CoA => CoA. ATP + Dephospho-CoA <=> ADP + CoA (R00130, EC 2.7.1.24). Catalysed by dephospho-CoA kinase: BB341_22155.

Pantothenate biosynthesis, valine/L-aspartate => pantothenate (module M00119, partly present)
(1) L-Valine <=> 3-Methyl-2-oxobutanoic acid. L-Valine + 2-Oxoglutarate <=> 3-Methyl-2-oxobutanoic acid + L-Glutamate (R01214, EC 2.6.1.42). Catalysed by branched-chain amino acid aminotransferase: BB341_24090, BB341_06600.
(2) 3-Methyl-2-oxobutanoic acid => 2-Dehydropantoate. 5,10-Methylenetetrahydrofolate + 3-Methyl-2-oxobutanoic acid + H2O <=> Tetrahydrofolate + 2-Dehydropantoate (R01226, EC 2.1.2.11). Catalysed by 3-methyl-2-oxobutanoate hydroxymethyltransferase: BB341_20765.
(3) 2-Dehydropantoate <=> (R)-Pantoate. Reaction R02472. No gene is listed for this step.
(4) New starting compound: L-Aspartate => beta-Alanine. L-Aspartate <=> beta-Alanine + CO2 (R00489, EC 4.1.1.11). Catalysed by aspartate 1-decarboxylase: BB341_01920.
(5) (R)-Pantoate + beta-Alanine => Pantothenate. ATP + (R)-Pantoate + beta-Alanine <=> AMP + Diphosphate + Pantothenate (R02473, EC 6.3.2.1). Catalysed by pantoate--beta-alanine ligase: BB341_16440.

Further reactions
* 3-Aminopropanal => beta-Alanine. 3-Aminopropanal + NAD+ + H2O <=> beta-Alanine + NADH + H+ (R00904, EC 1.2.1.3). Catalysed by aldehyde dehydrogenase (NAD+): BB341_09620, BB341_16290, BB341_20440.
* CoA + Apo-[acyl-carrier protein] => Acyl-carrier protein + Adenosine 3',5'-bisphosphate. CoA + Apo-[acyl-carrier protein] <=> Adenosine 3',5'-bisphosphate + Acyl-carrier protein (R01625, EC 2.7.8.7, 2.7.8.-). Catalysed by holo-[acyl-carrier protein] synthase: BB341_10315; 4'-phosphopantetheinyl transferase: BB341_27770, BB341_15485, BB341_25580.
* Pyruvate => (S)-2-Acetolactate. (S)-2-Acetolactate + CO2 <=> 2 Pyruvate (R00226, EC 2.2.1.6). Catalysed by acetolactate synthase I/II/III large subunit: BB341_18670, BB341_06710; acetolactate synthase I/III small subunit: BB341_06705.
* (S)-2-Acetolactate => (R)-2,3-Dihydroxy-3-methylbutanoate. (R)-2,3-Dihydroxy-3-methylbutanoate + NADP+ <=> (S)-2-Acetolactate + NADPH + H+ (R04439, EC 1.1.1.86). Catalysed by ketol-acid reductoisomerase: BB341_06700.
* (R)-2,3-Dihydroxy-3-methylbutanoate => 3-Methyl-2-oxobutanoic acid. (R)-2,3-Dihydroxy-3-methylbutanoate <=> 3-Methyl-2-oxobutanoic acid + H2O (R04441, EC 4.2.1.9). Catalysed by dihydroxy-acid dehydratase: BB341_16570.
* 5,6-Dihydrouracil => 3-Ureidopropionate. 5,6-Dihydrouracil + H2O <=> 3-Ureidopropionate (R02269, EC 3.5.2.2). Catalysed by dihydropyrimidinase: BB341_03770.
* 3-Ureidopropionate => beta-Alanine. 3-Ureidopropionate + H2O <=> beta-Alanine + CO2 + Ammonia (R00905, EC 3.5.1.6). Catalysed by beta-ureidopropionase: BB341_03780.
* Pantetheine => Pantetheine 4'-phosphate. ATP + Pantetheine <=> ADP + Pantetheine 4'-phosphate (R02971, EC 2.7.1.33). Catalysed by type I pantothenate kinase: BB341_10325; type III pantothenate kinase: BB341_16455.
* N-((R)-Pantothenoyl)-L-cysteine => (R)-4'-Phosphopantothenoyl-L-cysteine. ATP + N-((R)-Pantothenoyl)-L-cysteine <=> ADP + (R)-4'-Phosphopantothenoyl-L-cysteine (R04391, EC 2.7.1.33). Catalysed by type I pantothenate kinase: BB341_10325; type III pantothenate kinase: BB341_16455.

Modules complete in this genome
* Valine/isoleucine biosynthesis, pyruvate => valine / 2-oxobutanoate => isoleucine (M00019)
* Coenzyme A biosynthesis, pantothenate => CoA (M00120)
